# Predicted complex NPPA-OBSCN
Organism: Homo sapiens
Complex Portal accession: CPX-12077

Components:
NPPA (Natriuretic peptides A, UniProt P01160)
OBSCN (Obscurin, UniProt Q5VST9)

hu.MAP: huMAP3_01321.1
Evidence: machine learning method evidence used in automatic assertion (ECO:0008004)